Nicotinate and nicotinamide metabolism in unclassified Clostridiales 5 (metagenomic species pangenome msp_0566)
Subsystem of Gut microbiome atlas model msp_0566, a genome-scale metabolic model of unclassified Clostridiales 5 (metagenomic species pangenome msp_0566). It holds 10 reactions.
The model file names no subsystems; reactions are grouped by the subsystem or pathway that their identifiers have in BiGG, VMH, KEGG or MetaCyc, so a group may be only a fragment of its pathway.

1. ATP:NAD+ 2'-phosphotransferase (rxn00077), EC 2.7.1.23
   ATP + NAD => NADP + ADP  (cytosol)

2. NADPH:NAD+ oxidoreductase (B-specific) (rxn00083), EC 1.6.1.1, 1.6.1.2
   NAD + NADPH <=> NADH + NADP  (cytosol)

3. Nicotinate D-ribonucleotide:pyrophosphate phosphoribosyltransferase (rxn01265), EC 2.4.2.11
   PPi + Nicotinate ribonucleotide <=> H+ + PRPP + Niacin  (cytosol)

4. Nicotinate D-ribonucleoside:orthophosphate ribosyltransferase (rxn01647), EC 2.4.2.1
   Phosphate + Nicotinate D-ribonucleoside <=> Niacin + Ribose 1-phosphate  (cytosol)

5. N-Ribosylnicotinamide:orthophosphate ribosyltransferase (rxn01646), EC 2.4.2.1
   Phosphate + N-Ribosylnicotinamide <=> Nicotinamide + Ribose 1-phosphate  (cytosol)

6. Nicotinamide ribonucleotide phosphohydrolase (rxn01670), EC 3.1.3.5
   H2O + Nicotinamide ribonucleotide => Phosphate + H+ + N-Ribosylnicotinamide  (cytosol)

7. ATP:nicotinamide-nucleotide adenylyltransferase (rxn02155), EC 2.7.7.1, 2.7.7.18
   ATP + Nicotinate ribonucleotide <=> PPi + Deamido-NAD  (cytosol)

8. Deamido-NAD+:L-glutamine amido-ligase (AMP-forming) (rxn00190), EC 6.3.5.1
   H2O + ATP + L-Glutamine + Deamido-NAD => NAD + PPi + AMP + L-Glutamate  (cytosol)

9. 2,3-Dimethylmalate hydro-lyase (rxn02202), EC 4.2.1.85
   2,3-Dimethylmalate <=> H2O + Dimethylmaleic acid  (cytosol)

10. Nicotinate D-ribonucleotide phosphohydrolase (rxn02400), EC 3.1.3.5
   H2O + Nicotinate ribonucleotide => Phosphate + H+ + Nicotinate D-ribonucleoside  (cytosol)